# FANhyb_rscf00000070.1.g00022.1 targets

Organism: Fragaria x ananassa
Source: PlantRegMap
Method: promoter scan with the factor's binding motif, no further support

Genes with the motif in their promoter (227):
FANhyb_iscf00015762_s.1.g00001.1, FANhyb_icon00047412_a.1.g00001.1, FANhyb_icon00054504_a.1.g00001.1, FANhyb_rscf00000111.1.g00007.1, FANhyb_rscf00003239.1.g00001.1, FANhyb_rscf00005880.1.g00001.1, FANhyb_icon00045014_a.1.g00001.1, FANhyb_icon14042779_r.1.g00001.1, FANhyb_icon00009783_a.1.g00001.1, FANhyb_rscf00000593.1.g00001.1, FANhyb_icon19239319_s.1.g00001.1, FANhyb_icon00004312_a.1.g00001.1, FANhyb_icon00020704_a.1.g00001.1, FANhyb_rscf00003937.1.g00001.1, FANhyb_icon00022566_a.1.g00001.1, FANhyb_icon00013207_a.1.g00001.1, FANhyb_icon00055058_a.1.g00001.1, FANhyb_icon00055525_a.1.g00001.1, FANhyb_rscf00000279.1.g00014.1, FANhyb_rscf00001612.1.g00005.1, FANhyb_icon00035448_a.1.g00001.1, FANhyb_icon19875949_s.1.g00001.1, FANhyb_icon00050943_a.1.g00001.1, FANhyb_icon00013629_a.1.g00001.1, FANhyb_rscf00000392.1.g00001.1,
FANhyb_rscf00002899.1.g00002.1, FANhyb_rscf00000523.1.g00009.1, FANhyb_icon13515925_s.1.g00001.1, FANhyb_icon00006667_a.1.g00001.1, FANhyb_icon00004666_a.1.g00001.1, FANhyb_rscf00002675.1.g00002.1, FANhyb_icon00004606_a.1.g00001.1, FANhyb_rscf00000698.1.g00002.1, FANhyb_icon00042182_a.1.g00001.1, FANhyb_rscf00001426.1.g00004.1, FANhyb_icon13814403_r.1.g00001.1, FANhyb_icon00027513_a.1.g00001.1, FANhyb_icon00046916_a.1.g00001.1, FANhyb_icon00008434_a.1.g00001.1, FANhyb_iscf00243661_s.1.g00001.1, FANhyb_icon00014159_a.1.g00001.1, FANhyb_icon00016563_a.1.g00001.1, FANhyb_rscf00000187.1.g00004.1, FANhyb_icon00007830_a.1.g00001.1, FANhyb_icon00002089_a.1.g00001.1, FANhyb_icon14129461_r.1.g00001.1, FANhyb_icon00021922_a.1.g00001.1, FANhyb_icon00027726_a.1.g00001.1, FANhyb_icon00017266_a.1.g00001.1, FANhyb_rscf00004331.1.g00001.1,
FANhyb_icon17466488_s.1.g00001.1, FANhyb_icon16569699_s.1.g00001.1, FANhyb_icon00010377_a.1.g00001.1, FANhyb_icon00049056_a.1.g00001.1, FANhyb_rscf00000617.1.g00007.1, FANhyb_rscf00000838.1.g00008.1, FANhyb_rscf00000973.1.g00002.1, FANhyb_icon00018413_a.1.g00001.1, FANhyb_icon18251663_r.1.g00001.1, FANhyb_icon14829387_r.1.g00001.1, FANhyb_rscf00000272.1.g00004.1, FANhyb_icon16469245_o.1.g00001.1, FANhyb_icon00036528_a.1.g00001.1, FANhyb_icon00015607_a.1.g00001.1, FANhyb_icon00019371_a.1.g00001.1, FANhyb_rscf00000064.1.g00009.1, FANhyb_icon00005237_a.1.g00001.1, FANhyb_icon19547183_s.1.g00001.1, FANhyb_rscf00005680.1.g00001.1, FANhyb_icon19123981_s.1.g00001.1, FANhyb_icon00025407_a.1.g00001.1, FANhyb_rscf00001043.1.g00005.1, FANhyb_icon00011021_a.1.g00001.1, FANhyb_icon15300031_s.1.g00001.1, FANhyb_rscf00000129.1.g00010.1,
FANhyb_icon14816427_s.1.g00001.1, FANhyb_rscf00000016.1.g00007.1, FANhyb_icon00021863_a.1.g00001.1, FANhyb_icon17800125_s.1.g00001.1, FANhyb_icon13748713_s.1.g00001.1, FANhyb_icon00029853_a.1.g00001.1, FANhyb_icon00055118_a.1.g00001.1, FANhyb_icon14378649_r.1.g00001.1, FANhyb_icon18919927_s.1.g00001.1, FANhyb_icon00027302_a.1.g00001.1, FANhyb_rscf00000677.1.g00003.1, FANhyb_icon00022134_a.1.g00001.1, FANhyb_icon17329362_s.1.g00001.1, FANhyb_icon19719317_s.1.g00001.1, FANhyb_rscf00000022.1.g00016.1, FANhyb_rscf00000107.1.g00017.1, FANhyb_rscf00000212.1.g00003.1, FANhyb_rscf00003811.1.g00001.1, FANhyb_icon00025121_a.1.g00001.1, FANhyb_icon19574755_s.1.g00001.1, FANhyb_icon00003357_a.1.g00001.1, FANhyb_icon00020203_a.1.g00001.1, FANhyb_icon00008902_a.1.g00001.1, FANhyb_iscf00299194_1_r.1.g00001.1, FANhyb_icon19648427_s.1.g00001.1,
FANhyb_icon16318641_r.1.g00001.1, FANhyb_icon00010842_a.1.g00001.1, FANhyb_icon13350301_o.1.g00001.1, FANhyb_icon00001813_a.1.g00001.1, FANhyb_iscf00381371_2_s.1.g00001.1, FANhyb_icon19205083_s.1.g00001.1, FANhyb_icon16235953_o.1.g00001.1, FANhyb_rscf00000541.1.g00005.1, FANhyb_icon19303047_o.1.g00001.1, FANhyb_icon00026575_a.1.g00001.1, FANhyb_icon00037506_a.1.g00001.1, FANhyb_rscf00000040.1.g00027.1, FANhyb_icon19076549_s.1.g00001.1, FANhyb_icon00058880_a.1.g00001.1, FANhyb_icon16564883_o.1.g00001.1, FANhyb_rscf00007322.1.g00001.1, FANhyb_icon19678359_s.1.g00001.1, FANhyb_icon20584410_s.1.g00001.1, FANhyb_rscf00001707.1.g00001.1, FANhyb_icon00039568_a.1.g00001.1, FANhyb_rscf00000677.1.g00002.1, FANhyb_icon16992696_s.1.g00001.1, FANhyb_icon20148467_s.1.g00001.1, FANhyb_iscf00384234_s.1.g00001.1, FANhyb_icon00044744_a.1.g00001.1,
FANhyb_icon19416925_s.1.g00001.1, FANhyb_rscf00000327.1.g00009.1, FANhyb_rscf00005674.1.g00001.1, FANhyb_rscf00001524.1.g00001.1, FANhyb_rscf00004102.1.g00001.1, FANhyb_icon19344819_s.1.g00001.1, FANhyb_icon00023971_a.1.g00001.1, FANhyb_icon00009997_a.1.g00001.1, FANhyb_icon00000302_a.1.g00001.1, FANhyb_icon00030815_a.1.g00001.1, FANhyb_icon00037562_a.1.g00001.1, FANhyb_icon00010410_a.1.g00001.1, FANhyb_rscf00000147.1.g00001.1, FANhyb_rscf00000131.1.g00016.1, FANhyb_rscf00000327.1.g00010.1, FANhyb_icon00004433_a.1.g00001.1, FANhyb_rscf00001014.1.g00003.1, FANhyb_icon18667939_o.1.g00001.1, FANhyb_icon00030326_a.1.g00001.1, FANhyb_rscf00001766.1.g00002.1, FANhyb_icon00007313_a.1.g00001.1, FANhyb_icon19184733_s.1.g00001.1, FANhyb_rscf00002675.1.g00003.1, FANhyb_rscf00000960.1.g00004.1, FANhyb_rscf00000975.1.g00005.1,
FANhyb_rscf00000119.1.g00012.1, FANhyb_rscf00003242.1.g00001.1, FANhyb_rscf00000120.1.g00005.1, FANhyb_rscf00004304.1.g00001.1, FANhyb_rscf00004011.1.g00001.1, FANhyb_icon20185651_s.1.g00001.1, FANhyb_icon19232519_o.1.g00001.1, FANhyb_icon00022146_a.1.g00001.1, FANhyb_icon17390086_s.1.g00001.1, FANhyb_icon00062489_a.1.g00002.1, FANhyb_rscf00000432.1.g00010.1, FANhyb_rscf00000647.1.g00006.1, FANhyb_rscf00003736.1.g00002.1, FANhyb_iscf00365906_s.1.g00001.1, FANhyb_rscf00000111.1.g00008.1, FANhyb_icon00008766_a.1.g00001.1, FANhyb_icon00011886_a.1.g00001.1, FANhyb_rscf00005245.1.g00001.1, FANhyb_icon13801845_r.1.g00001.1, FANhyb_icon13346029_r.1.g00001.1, FANhyb_icon00044544_a.1.g00001.1, FANhyb_icon00012959_a.1.g00001.1, FANhyb_rscf00000058.1.g00020.1, FANhyb_icon19830331_s.1.g00001.1, FANhyb_icon00002053_a.1.g00001.1,
FANhyb_rscf00000314.1.g00006.1, FANhyb_icon00051222_a.1.g00001.1, FANhyb_icon20190673_s.1.g00001.1, FANhyb_rscf00000835.1.g00002.1, FANhyb_icon00016023_a.1.g00001.1, FANhyb_iscf00017705_s.1.g00001.1, FANhyb_rscf00004524.1.g00001.1, FANhyb_icon17886525_o.1.g00001.1, FANhyb_icon14285847_r.1.g00001.1, FANhyb_rscf00000255.1.g00003.1, FANhyb_icon00035367_a.1.g00001.1, FANhyb_icon18044491_s.1.g00001.1, FANhyb_icon18138995_s.1.g00001.1, FANhyb_rscf00000255.1.g00002.1, FANhyb_rscf00000542.1.g00003.1, FANhyb_icon00001130_a.1.g00001.1, FANhyb_rscf00002473.1.g00001.1, FANhyb_icon13576085_r.1.g00001.1, FANhyb_rscf00000657.1.g00003.1, FANhyb_icon14692589_r.1.g00001.1, FANhyb_icon00018927_a.1.g00001.1, FANhyb_rscf00001568.1.g00002.1, FANhyb_rscf00001453.1.g00001.1, FANhyb_rscf00000110.1.g00020.1, FANhyb_icon19423667_s.1.g00001.1,
FANhyb_icon19543763_s.1.g00001.1, FANhyb_rscf00000706.1.g00004.1, FANhyb_rscf00001646.1.g00004.1, FANhyb_icon19315529_o.1.g00001.1, FANhyb_rscf00002168.1.g00001.1, FANhyb_rscf00000039.1.g00016.1, FANhyb_rscf00000022.1.g00010.1, FANhyb_rscf00006276.1.g00001.1, FANhyb_icon00001111_a.1.g00002.1, FANhyb_icon19513409_s.1.g00001.1, FANhyb_icon20113779_s.1.g00001.1, FANhyb_icon14201429_r.1.g00001.1, FANhyb_icon00025660_a.1.g00001.1, FANhyb_rscf00000793.1.g00006.1, FANhyb_icon18701317_s.1.g00001.1, FANhyb_icon00016769_a.1.g00001.1, FANhyb_icon13431469_s.1.g00001.1, FANhyb_rscf00002536.1.g00002.1, FANhyb_rscf00002790.1.g00001.1, FANhyb_icon18018563_o.1.g00001.1, FANhyb_icon00036905_a.1.g00001.1, FANhyb_icon00005276_a.1.g00001.1, FANhyb_rscf00000690.1.g00001.1, FANhyb_rscf00000174.1.g00004.1, FANhyb_rscf00001418.1.g00002.1,
FANhyb_icon00009360_a.1.g00001.1, FANhyb_rscf00001801.1.g00001.1
